Target: ANKRD24
Organism: Homo sapiens
Evidence: text mining, prediction, high-throughput screens or automatic expansion of pathway diagrams; not curated as such by hand
Identifier: Q8TF21
Protein name: Ankyrin repeat domain-containing protein 24

Text-mined or predicted regulation:
Transcription factors without a cited paper, each regulates transcription of ANKRD24: ADNP, ZKSCAN1 [ReMap, DoRothEA confidence D]; CTCF, EGR1, FOS, STAT1 [PAZAR, DoRothEA confidence D]